Organism: Brassica oleracea
Source: MapMan bin assignment (PLAZA 5.0)

Genes assigned to this bin (2):
- BolC3t13386H
- BolC6t39007H

MapMan bin: Protein homeostasis > ubiquitin-proteasome system > ubiquitin-fold protein deconjugation > RUB deconjugation > deneddylase activities > hydrolase (UCH1/2)
Identifier: 19.2.3.3.2.1
Parent bin: Protein homeostasis > ubiquitin-proteasome system > ubiquitin-fold protein deconjugation > RUB deconjugation > deneddylase activities
